AGORA2 Brevundimonas bacteroides DSM 4726: Porphyrin and chlorophyll metabolism
Organism: Brevundimonas bacteroides DSM 4726
6 reactions and 6 genes.

reaction | equation | compartment | EC | gene rule | PMID
S-adenosyl-L-methionine:magnesium-protoporphyrin-IX O-methyltransferase | S-Adenosyl-L-methionine + Mg-protoporphyrin IX (iMEO21, iAF692) -> S-Adenosyl-L-homocysteine + H+ + Mg-Protoporphyrin IX 13-monomethyl ester | cytosol | - | g.240103.CDS.723 | -
magnesium-protoporphyrin-IX 13-monomethyl ester,NADPH:oxygen oxidoreductase (hydroxylating) | H+ + Mg-Protoporphyrin IX 13-monomethyl ester + NADPH + O2 -> H2O + 13(1)-Hydroxy-Mg-protoporphyrin IX 13-monomethyl ester + NADP+ | cytosol | - | g.240103.CDS.873 | -
magnesium-protoporphyrin-IX 13-monomethyl ester,NADPH:oxygen oxidoreductase (hydroxylating) | H+ + 13(1)-Hydroxy-Mg-protoporphyrin IX 13-monomethyl ester + NADPH + O2 -> 2 H2O + NADP+ + 13(1)-Oxo-Mg-protoporphyrin IX 13-monomethyl ester | cytosol | - | g.240103.CDS.873 | -
magnesium-protoporphyrin-IX 13-monomethyl ester,NADPH:oxygen oxidoreductase (hydroxylating) | H+ + NADPH + O2 + 13(1)-Oxo-Mg-protoporphyrin IX 13-monomethyl ester -> Divinylprotochlorophyllide + 2 H2O + NADP+ | cytosol | - | g.240103.CDS.873 | -
ATP-dependent ferredoxin:protochlorophyllide-a 7,8-oxidoreductase | ATP + Reduced ferredoxin + H2O + Protochlorophyllide -> ADP + Chlorophyllide + Oxidized ferredoxin + phosphate | cytosol | - | g.240103.CDS.358 or g.240103.CDS.902 or g.240103.CDS.834 | -
chlorophyllide-a:phytyl-diphosphate phytyltransferase | Chlorophyllide + Phytyl diphosphate -> Chlorophyll a + Diphosphate | cytosol | - | g.240103.CDS.165 | -

Genes: g.240103.CDS.165, g.240103.CDS.873, g.240103.CDS.723, g.240103.CDS.358, g.240103.CDS.902, g.240103.CDS.834